A KEGG organism pathway
Organism: Salegentibacter sp. T436 (Prokaryotes > Bacteria > Bacteroidota > Salegentibacter)
Projected from a reference pathway through KEGG orthologs, so not all of it need apply to this organism.
Only part of this genome's gene assignments is listed here.

Reaction sequence 1:
Step 1: alpha-D-Glucose => alpha-D-Glucose 6-phosphate. ATP + alpha-D-Glucose <=> ADP + alpha-D-Glucose 6-phosphate (R01786, EC 2.7.1.2). Catalysed by glucokinase: AO058_02100, AO058_10075.
Step 2: alpha-D-Glucose 6-phosphate <=> D-Fructose 6-phosphate (R13199, EC 5.3.1.9). Catalysed by glucose-6-phosphate isomerase: pgi (AO058_03195).
Step 3: D-Fructose 6-phosphate => D-Fructose 1,6-bisphosphate. ATP + D-Fructose 6-phosphate <=> ADP + D-Fructose 1,6-bisphosphate (R00756, EC 2.7.1.11). Catalysed by 6-phosphofructokinase 1: AO058_10170, AO058_12440.
Step 4: D-Fructose 1,6-bisphosphate <=> Glycerone phosphate + D-Glyceraldehyde 3-phosphate (R01068, EC 4.1.2.13). Catalysed by fructose-bisphosphate aldolase, class II: AO058_00155; fructose-bisphosphate aldolase, class I: AO058_13730.
Step 5: Glycerone phosphate <=> D-Glyceraldehyde 3-phosphate. D-Glyceraldehyde 3-phosphate <=> Glycerone phosphate (R01015, EC 5.3.1.1). Catalysed by triosephosphate isomerase (TIM): AO058_17955.
Step 6: D-Glyceraldehyde 3-phosphate <=> 3-Phospho-D-glyceroyl phosphate. D-Glyceraldehyde 3-phosphate + Orthophosphate + NAD+ <=> 3-Phospho-D-glyceroyl phosphate + NADH + H+ (R01061, EC 1.2.1.12, 1.2.1.59). Catalysed by glyceraldehyde 3-phosphate dehydrogenase (phosphorylating): AO058_09400, AO058_10175, AO058_16585; glyceraldehyde-3-phosphate dehydrogenase (NAD(P)+) (phosphorylating): AO058_13725. Alternatively: D-Glyceraldehyde 3-phosphate + Orthophosphate + NADP+ <=> 3-Phospho-D-glyceroyl phosphate + NADPH + H+ (R01063, EC 1.2.1.59). Catalysed by glyceraldehyde-3-phosphate dehydrogenase (NAD(P)+) (phosphorylating): AO058_13725.
Step 7: 3-Phospho-D-glyceroyl phosphate <=> 3-Phospho-D-glycerate. ATP + 3-Phospho-D-glycerate <=> ADP + 3-Phospho-D-glyceroyl phosphate (R01512, EC 2.7.2.3). Catalysed by phosphoglycerate kinase: pgk (AO058_04050).
Step 8: 3-Phospho-D-glycerate <=> 2-Phospho-D-glycerate. 2-Phospho-D-glycerate <=> 3-Phospho-D-glycerate (R01518, EC 5.4.2.11, 5.4.2.12). Catalysed by 2,3-bisphosphoglycerate-dependent phosphoglycerate mutase: AO058_09725; 2,3-bisphosphoglycerate-independent phosphoglycerate mutase: AO058_18050.
Step 9: 2-Phospho-D-glycerate <=> Phosphoenolpyruvate. 2-Phospho-D-glycerate <=> Phosphoenolpyruvate + H2O (R00658, EC 4.2.1.11). Catalysed by enolase 1/2/3: eno (AO058_01620).
Step 10: Phosphoenolpyruvate => Pyruvate. ATP + Pyruvate <=> ADP + Phosphoenolpyruvate (R00200, EC 2.7.1.40). Catalysed by pyruvate kinase: AO058_03760.

Reaction sequence 2:
Step 1: Oxaloacetate => Phosphoenolpyruvate. ATP + Oxaloacetate <=> ADP + Phosphoenolpyruvate + CO2 (R00341, EC 4.1.1.49). Catalysed by phosphoenolpyruvate carboxykinase (ATP): AO058_02635.
Step 2: Phosphoenolpyruvate <=> 2-Phospho-D-glycerate. Reaction R00658 (eno), as in step 9 of reaction sequence 1.
Step 3: 2-Phospho-D-glycerate <=> 3-Phospho-D-glycerate. Reaction R01518 (AO058_09725, AO058_18050), as in step 8 of reaction sequence 1.
Step 4: 3-Phospho-D-glycerate <=> 3-Phospho-D-glyceroyl phosphate. Reaction R01512 (pgk), as in step 7 of reaction sequence 1.
Step 5: 3-Phospho-D-glyceroyl phosphate <=> D-Glyceraldehyde 3-phosphate. Reaction R01061 (AO058_09400, AO058_10175, AO058_16585, AO058_13725), as in step 6 of reaction sequence 1. Alternatively: Reaction R01063 (AO058_13725), as in step 6 of reaction sequence 1.
Step 6: D-Glyceraldehyde 3-phosphate <=> Glycerone phosphate. Reaction R01015 (AO058_17955), as in step 5 of reaction sequence 1.
Step 7: Glycerone phosphate + D-Glyceraldehyde 3-phosphate <=> D-Fructose 1,6-bisphosphate. Reaction R01068 (AO058_00155, AO058_13730), as in step 4 of reaction sequence 1.
Step 8: D-Fructose 1,6-bisphosphate => D-Fructose 6-phosphate. D-Fructose 1,6-bisphosphate + H2O <=> D-Fructose 6-phosphate + Orthophosphate (R00762, EC 3.1.3.11). Catalysed by fructose-1,6-bisphosphatase I: AO058_05160.

Reaction sequence 3:
Step 1: Pyruvate + Thiamin diphosphate => 2-(alpha-Hydroxyethyl)thiamine diphosphate. Pyruvate + Thiamin diphosphate <=> 2-(alpha-Hydroxyethyl)thiamine diphosphate + CO2 (R00014, EC 1.2.4.1). Catalysed by pyruvate dehydrogenase E1 component subunit alpha: AO058_01995; pyruvate dehydrogenase E1 component subunit beta: AO058_01055.
Step 2: 2-(alpha-Hydroxyethyl)thiamine diphosphate + Enzyme N6-(lipoyl)lysine <=> [Dihydrolipoyllysine-residue acetyltransferase] S-acetyldihydrolipoyllysine + Thiamin diphosphate (R03270, EC 1.2.4.1). Catalysed by pyruvate dehydrogenase E1 component subunit alpha: AO058_01995; pyruvate dehydrogenase E1 component subunit beta: AO058_01055.
Step 3: [Dihydrolipoyllysine-residue acetyltransferase] S-acetyldihydrolipoyllysine <=> Acetyl-CoA + Enzyme N6-(dihydrolipoyl)lysine. Acetyl-CoA + Enzyme N6-(dihydrolipoyl)lysine <=> CoA + [Dihydrolipoyllysine-residue acetyltransferase] S-acetyldihydrolipoyllysine (R02569, EC 2.3.1.12). Catalysed by pyruvate dehydrogenase E2 component (dihydrolipoyllysine-residue acetyltransferase): AO058_01990.
* Alternative to steps 1-3: Pyruvate => Acetyl-CoA. Pyruvate + CoA + NAD+ <=> Acetyl-CoA + CO2 + NADH + H+ (R00209, EC 1.2.1.104). Catalysed by pyruvate dehydrogenase E1 component subunit alpha: AO058_01995; pyruvate dehydrogenase E1 component subunit beta: AO058_01055; dihydrolipoyl dehydrogenase: AO058_06265, AO058_14615, AO058_14955; pyruvate dehydrogenase E2 component (dihydrolipoyllysine-residue acetyltransferase): AO058_01990.
Step 4: Enzyme N6-(dihydrolipoyl)lysine <=> Enzyme N6-(lipoyl)lysine. Enzyme N6-(dihydrolipoyl)lysine + NAD+ <=> Enzyme N6-(lipoyl)lysine + NADH + H+ (R07618, EC 1.8.1.4). Catalysed by dihydrolipoyl dehydrogenase: AO058_06265, AO058_14615, AO058_14955.

Further reactions:
* alpha-D-Glucose <=> beta-D-Glucose (R01602, EC 5.1.3.3). Catalysed by aldose 1-epimerase: AO058_07035, AO058_09805, AO058_17530, AO058_17605.
* beta-D-Glucose => beta-D-Glucose 6-phosphate. ATP + beta-D-Glucose <=> ADP + beta-D-Glucose 6-phosphate (R01600, EC 2.7.1.2). Catalysed by glucokinase: AO058_02100, AO058_10075.
* alpha-D-Glucose 6-phosphate <=> beta-D-Glucose 6-phosphate (R02739, EC 5.3.1.9). Catalysed by glucose-6-phosphate isomerase: pgi.
* alpha-D-Glucose 6-phosphate <=> beta-D-Fructose 6-phosphate (R02740, EC 5.3.1.9). Catalysed by glucose-6-phosphate isomerase: pgi.
* D-Glyceraldehyde 3-phosphate => 3-Phospho-D-glycerate. D-Glyceraldehyde 3-phosphate + NADP+ + H2O <=> 3-Phospho-D-glycerate + NADPH + H+ (R01058, EC 1.2.1.9). Catalysed by glyceraldehyde-3-phosphate dehydrogenase (NADP+): AO058_07050.
* Pyruvate <=> Phosphoenolpyruvate. ATP + Pyruvate + H2O <=> AMP + Phosphoenolpyruvate + Orthophosphate (R00199, EC 2.7.9.2). Catalysed by pyruvate, water dikinase: AO058_07665.
* Acetate => Acetyl-CoA. ATP + Acetate + CoA <=> AMP + Diphosphate + Acetyl-CoA (R00235, EC 6.2.1.1). Catalysed by acetyl-CoA synthetase: AO058_14240.
* Acetaldehyde <=> Acetate. Acetaldehyde + NAD+ + H2O <=> Acetate + NADH + H+ (R00710, EC 1.2.1.3). Catalysed by aldehyde dehydrogenase (NAD+): AO058_16760.
* Ethanol <=> Acetaldehyde. Ethanol + NADP+ <=> Acetaldehyde + NADPH + H+ (R00746, EC 1.1.1.2). Catalysed by alcohol dehydrogenase (NADP+): AO058_14645; alcohol dehydrogenase (NADP+): AO058_16220.
* D-Glucose 1-phosphate => alpha-D-Glucose. D-Glucose 1-phosphate + H2O <=> alpha-D-Glucose + Orthophosphate (R00947, EC 3.1.3.10). Catalysed by glucose-1-phosphatase: AO058_16525.
* D-Glucose 1-phosphate <=> alpha-D-Glucose 6-phosphate (R00959, EC 5.4.2.2). Catalysed by phosphoglucomutase: AO058_14695.

Name of this pathway: Glycolysis / Gluconeogenesis - Salegentibacter sp. T436
KEGG pathway salt00010
Class: Metabolism > Carbohydrate metabolism

Modules complete in this genome:
* Glycolysis, core module involving three-carbon compounds (M00002)
* Gluconeogenesis, oxaloacetate => fructose-6P (M00003)
* Glycolysis (Embden-Meyerhof pathway), glucose => pyruvate (M00001)
* Pyruvate oxidation, pyruvate => acetyl-CoA (M00307)
